Pathway: Flagellar assembly - Peribacillus butanolivorans
KEGG pathway pbut02040
Organism: Peribacillus butanolivorans (Prokaryotes > Bacteria > Bacilli > Peribacillus)
Genes are placed on KEGG's reference pathway by orthology. The organism may not use every step.
Class: Cellular Processes > Cell motility

Genes:
- DTO10_20570: flagellar hook-basal body complex protein FliE [K02408]
- DTO10_20575: flagellar basal body M-ring protein FliF [K02409]
- DTO10_20580: flagellar motor switch protein FliG [K02410]
- fliH (DTO10_20585): flagellar assembly protein FliH [K02411]
- DTO10_20590: flagellar protein export ATPase FliI [K02412; EC 7.4.2.8]
- fliJ (DTO10_20595): flagellar biosynthesis chaperone FliJ [K02413]
- DTO10_20605: hypothetical protein [K02414]
- DTO10_20630: flagellar basal body-associated protein FliL [K02415]
- DTO10_20635: flagellar motor switch protein FliM [K02416]
- DTO10_20640: flagellar motor switch phosphatase FliY [K02417]
- DTO10_20650: flagellar biosynthesis protein FliZ [K02418]
- fliP (DTO10_20655): flagellar biosynthetic protein FliP [K02419]
- fliQ (DTO10_20660): flagellar biosynthetic protein FliQ [K02420]
- DTO10_20665: flagellar type III secretion system protein FliR [K02421]
- flhA (DTO10_20675): flagellar biosynthesis protein FlhA [K02400]
- flhB (DTO10_20670): flagellar biosynthesis protein FlhB [K02401]
- DTO10_20560: flagellar basal body rod protein FlgB [K02387]
- flgC (DTO10_20565): flagellar basal body rod protein FlgC [K02388]
- DTO10_20610: flagellar hook assembly protein FlgD [K02389]
- flgF (DTO10_20620): flagellar basal-body rod protein FlgF [K02390]
- DTO10_10555: flagellar hook-basal body protein [K02391]
- DTO10_10550: flagellar hook-basal body protein [K02392]
- DTO10_10260: flagellar hook-associated protein FlgK [K02396]
- DTO10_10255: flagellar hook-associated protein FlgL [K02397]
- DTO10_10235: flagellin [K02406]
- DTO10_10225: flagellar hook-associated protein 2 [K02407]
- DTO10_10220: flagella export chaperone FliS [K02422]
- DTO10_10215: flagellar protein FliT [K02423]
- DTO10_14580: flagellar motor protein MotA [K02556]
- DTO10_14585: flagellar motor protein MotB [K02557]
- flgM (DTO10_10270): flagellar biosynthesis anti-sigma factor FlgM [K02398]
- DTO10_06100: cysteine ABC transporter substrate-binding protein [K02424]
- DTO10_14935: amino acid ABC transporter substrate-binding protein [K02424]
- DTO10_21855: amino acid ABC transporter substrate-binding protein [K02424]
- DTO10_03430: RNA polymerase sigma factor RpoD [K03086]
- rpoN (DTO10_09970): RNA polymerase sigma-54 factor [K03092]
- rpoN (DTO10_14465): RNA polymerase sigma-54 factor [K03092]
- DTO10_20720: FliA/WhiG family RNA polymerase sigma factor [K02405]
